Organism: Elaeis guineensis
Source: MapMan bin assignment (PLAZA 5.0)

3-hydroxyisobutyrate dehydrogenase (1):
p5.00_sc00022_p0036

Methylmalonate-semialdehyde dehydrogenase (1):
p5.00_sc00027_p0083

MapMan bin: Amino acid metabolism > degradation > branched-chain amino acid > valine
Identifier: 4.2.7.6
Parent bin: Amino acid metabolism > degradation > branched-chain amino acid
Child terms with annotated genes: Amino acid metabolism > degradation > branched-chain amino acid > valine > 3-hydroxyisobutyrate dehydrogenase (1); Amino acid metabolism > degradation > branched-chain amino acid > valine > methylmalonate-semialdehyde dehydrogenase (1)
